# Vesicle trafficking > post-Golgi trafficking > target membrane fusion > membrane fusion complexes > Qa-type SNARE components > SYP3-group component

Organism: Brachypodium distachyon
Source: MapMan bin assignment (PLAZA 5.0)

Genes assigned to this bin (1):
- LOC100824082 (syntaxin-32)

Identifier: 22.3.5.1.1.3
Parent bin: Vesicle trafficking > post-Golgi trafficking > target membrane fusion > membrane fusion complexes > Qa-type SNARE components
